Pathway: D-Amino acid metabolism - Methanocaldococcus fervens
KEGG pathway mfe00470
Organism: Methanocaldococcus fervens (Prokaryotes > Archaea > Methanobacteriota > Methanocaldococcus)
Genes are placed on KEGG's reference pathway by orthology. The organism may not use every step.
Class: Metabolism > Metabolism of other amino acids

Reactions
D-Glutamine => D-Glutamate. D-Glutamine + H2O <=> D-Glutamate + Ammonia (R01579, EC 3.5.1.2). Catalysed by phosphoribosylformylglycinamidine synthase subunit PurQ / glutaminase: Mefer_0265.
LL-2,6-Diaminoheptanedioate <=> meso-2,6-Diaminoheptanedioate (R02735, EC 5.1.1.7). Catalysed by diaminopimelate epimerase: Mefer_0299.
meso-2,6-Diaminoheptanedioate => L-Lysine. meso-2,6-Diaminoheptanedioate <=> L-Lysine + CO2 (R00451, EC 4.1.1.20). Catalysed by diaminopimelate decarboxylase: Mefer_0773.
